Organism: Mycolicibacterium aromaticivorans JS19b1 = JCM 16368. Proteins placed by automatic annotation (unreviewed entries).

Member: glutamate--cysteine ligase (EC 6.3.2.2). Genes: egtA (Y900_011380, A0A064CFY9)
  L-cysteine + L-glutamate + ATP = gamma-L-glutamyl-L-cysteine + ADP + phosphate + H(+) [RHEA:13285]
Member: L-histidine N(alpha)-methyltransferase (EC 2.1.1.44). Genes: egtD (Y900_011365, A0A064CIL9)
  L-histidine + 3 S-adenosyl-L-methionine = hercynine + 3 S-adenosyl-L-homocysteine + 3 H(+) [RHEA:38471]
Member: gamma-glutamyl hercynylcysteine S-oxide synthase (EC 1.14.99.50). Genes: egtB (Y900_011375, A0A064CLC2)
  gamma-L-glutamyl-L-cysteine + hercynine + O2 = gamma-L-glutamyl-hercynylcysteine S-oxide + H2O [RHEA:42672]
Member: gamma-glutamyl hercynylcysteine S-oxide hydrolase (EC 3.5.1.118). Genes: egtC (Y900_011370, A0A064CL34)
  gamma-L-glutamyl-hercynylcysteine S-oxide + H2O = S-(hercyn-2-yl)-L-cysteine S-oxide + L-glutamate [RHEA:42684]
Member: hercynylcysteine S-oxide lyase (EC 4.4.1.36). Genes: egtE (Y900_011360, A0A064CGP5)
  S-(hercyn-2-yl)-L-cysteine S-oxide + AH2 + H(+) = ergothioneine + pyruvate + A + NH4(+) [RHEA:42688]

Pathway: ergothioneine biosynthesis (amino-acid biosynthesis) in Mycolicibacterium aromaticivorans JS19b1 = JCM 16368.
